Organism: Acinetobacter variabilis. Proteins placed by automatic annotation (unreviewed entries).

Member: enoyl-[acyl-carrier-protein] reductase (NADH) (EC 1.3.1.9). Genes: F969_01250 (N8WWP5)
  a 2,3-saturated acyl-[ACP] + NAD(+) = a (2E)-enoyl-[ACP] + NADH + H(+) [RHEA:10240]
Member: 3-oxoacyl-[acyl-carrier-protein] reductase (EC 1.1.1.100). Genes: F969_01991 (N9P5L5)
  a (3R)-hydroxyacyl-[ACP] + NADP(+) = a 3-oxoacyl-[ACP] + NADPH + H(+) [RHEA:17397]
Member: beta-ketoacyl-[acyl-carrier-protein] synthase I (EC 2.3.1.41). Genes: F969_01981 (N8VHR9)
  a fatty acyl-[ACP] + malonyl-[ACP] + H(+) = a 3-oxoacyl-[ACP] + holo-[ACP] + CO2 [RHEA:22836]
  (3Z)-decenoyl-[ACP] + malonyl-[ACP] + H(+) = 3-oxo-(5Z)-dodecenoyl-[ACP] + holo-[ACP] + CO2 [RHEA:54940]
Other members. Genes: acpP (F969_01990, N9MNG4), F969_03260 (N9P3Y5)

Pathway: fatty acid biosynthesis (lipid metabolism) in Acinetobacter variabilis.
